D-mannose degradation II

Organism: Eucalyptus grandis
Source: EgrandisCyc enzyme list, placed on PMN pathways by enzyme name (computationally predicted pathway/genome database)

Reactions in order:
1. D-mannopyranose + ATP => D-mannopyranose 6-phosphate + ADP + H+ (EC 2.7.1.7; MANNKIN-RXN)
   no enzyme is linked to this step in the database
2. D-mannopyranose 6-phosphate <=> β-D-fructofuranose 6-phosphate (EC 5.3.1.8; MANNPISOM-RXN)
   enzyme: mannose-6-phosphate isomerase, encoded by Eucgr.F02498

Genes (1): Eucgr.F02498

Identifier: PWY3O-1743
Synonyms: manoscat
Pathway class: D-Mannose-Degradation
Linked pathways: β-D-fructofuranose 6-phosphate -> glycolysis
Evidence in the reference record: computational
References: PMID 17248750
